A KEGG organism pathway
Organism: Nitrosomonas stercoris (Prokaryotes > Bacteria > Betaproteobacteria > Nitrosomonas)
Derived from the reference map by orthology, which does not show that the pathway is active here.

## Reactions
  L-Tyrosine => L-Tyrosyl-tRNA(Tyr). ATP + L-Tyrosine + tRNA(Tyr) <=> AMP + Diphosphate + L-Tyrosyl-tRNA(Tyr) (R02918, EC 6.1.1.1). Catalysed by tyrosyl-tRNA synthetase: Nstercoris_01521.
  L-Alanine => L-Alanyl-tRNA. ATP + L-Alanine + tRNA(Ala) <=> AMP + Diphosphate + L-Alanyl-tRNA (R03038, EC 6.1.1.7). Catalysed by alanyl-tRNA synthetase: Nstercoris_00058.
  L-Arginine => L-Arginyl-tRNA(Arg). ATP + L-Arginine + tRNA(Arg) <=> AMP + Diphosphate + L-Arginyl-tRNA(Arg) (R03646, EC 6.1.1.19). Catalysed by arginyl-tRNA synthetase: Nstercoris_00393.
  L-Asparaginyl-tRNA(Asn) => L-Aspartyl-tRNA(Asn). L-Asparaginyl-tRNA(Asn) + L-Glutamate + Orthophosphate + ADP <=> L-Aspartyl-tRNA(Asn) + L-Glutamine + ATP + H2O (R04212, EC 6.3.5.6). Catalysed by aspartyl-tRNA(Asn)/glutamyl-tRNA(Gln) amidotransferase subunit A: Nstercoris_00542; aspartyl-tRNA(Asn)/glutamyl-tRNA(Gln) amidotransferase subunit B: Nstercoris_00543; aspartyl-tRNA(Asn)/glutamyl-tRNA(Gln) amidotransferase subunit C: Nstercoris_00541.
  L-Cysteine => L-Cysteinyl-tRNA(Cys). ATP + L-Cysteine + tRNA(Cys) <=> AMP + Diphosphate + L-Cysteinyl-tRNA(Cys) (R03650, EC 6.1.1.16). Catalysed by cysteinyl-tRNA synthetase: Nstercoris_01078.
  L-Glutamine => Glutaminyl-tRNA. ATP + L-Glutamine + tRNA(Gln) <=> AMP + Diphosphate + Glutaminyl-tRNA (R03652, EC 6.1.1.18). Catalysed by glutaminyl-tRNA synthetase: Nstercoris_02236.
  Glutaminyl-tRNA => L-Glutamyl-tRNA(Gln). Glutaminyl-tRNA + L-Glutamate + Orthophosphate + ADP <=> L-Glutamyl-tRNA(Gln) + L-Glutamine + ATP + H2O (R03905, EC 6.3.5.7). Catalysed by aspartyl-tRNA(Asn)/glutamyl-tRNA(Gln) amidotransferase subunit A: Nstercoris_00542; aspartyl-tRNA(Asn)/glutamyl-tRNA(Gln) amidotransferase subunit B: Nstercoris_00543; aspartyl-tRNA(Asn)/glutamyl-tRNA(Gln) amidotransferase subunit C: Nstercoris_00541.
  Glycine => Glycyl-tRNA(Gly). ATP + Glycine + tRNA(Gly) <=> AMP + Diphosphate + Glycyl-tRNA(Gly) (R03654, EC 6.1.1.14). Catalysed by glycyl-tRNA synthetase alpha chain: Nstercoris_01866; glycyl-tRNA synthetase beta chain: Nstercoris_01867.
  L-Histidine => L-Histidyl-tRNA(His). ATP + L-Histidine + tRNA(His) <=> AMP + Diphosphate + L-Histidyl-tRNA(His) (R03655, EC 6.1.1.21). Catalysed by histidyl-tRNA synthetase: Nstercoris_00514.
  L-Isoleucine => L-Isoleucyl-tRNA(Ile). ATP + L-Isoleucine + tRNA(Ile) <=> AMP + Diphosphate + L-Isoleucyl-tRNA(Ile) (R03656, EC 6.1.1.5). Catalysed by isoleucyl-tRNA synthetase: Nstercoris_01490.
  L-Leucine => L-Leucyl-tRNA. ATP + L-Leucine + tRNA(Leu) <=> AMP + Diphosphate + L-Leucyl-tRNA (R03657, EC 6.1.1.4). Catalysed by leucyl-tRNA synthetase: Nstercoris_01499.
  L-Lysine => L-Lysyl-tRNA. ATP + L-Lysine + tRNA(Lys) <=> AMP + Diphosphate + L-Lysyl-tRNA (R03658, EC 6.1.1.6). Catalysed by lysyl-tRNA synthetase, class II: Nstercoris_02235.
  L-Methionine => L-Methionyl-tRNA. ATP + L-Methionine + tRNA(Met) <=> AMP + Diphosphate + L-Methionyl-tRNA (R03659, EC 6.1.1.10). Catalysed by methionyl-tRNA synthetase: Nstercoris_01660.
  L-Methionyl-tRNA + 10-Formyltetrahydrofolate <=> Tetrahydrofolate + N-Formylmethionyl-tRNA (R03940, EC 2.1.2.9). Catalysed by methionyl-tRNA formyltransferase: Nstercoris_01043.
  L-Phenylalanine => L-Phenylalanyl-tRNA(Phe). ATP + L-Phenylalanine + tRNA(Phe) <=> AMP + Diphosphate + L-Phenylalanyl-tRNA(Phe) (R03660, EC 6.1.1.20). Catalysed by phenylalanyl-tRNA synthetase alpha chain: Nstercoris_01417; phenylalanyl-tRNA synthetase beta chain: Nstercoris_01418.
  L-Proline => L-Prolyl-tRNA(Pro). ATP + L-Proline + tRNA(Pro) <=> AMP + Diphosphate + L-Prolyl-tRNA(Pro) (R03661, EC 6.1.1.15). Catalysed by prolyl-tRNA synthetase: Nstercoris_02159.
  L-Serine => L-Seryl-tRNA(Ser). ATP + L-Serine + tRNA(Ser) <=> AMP + Diphosphate + L-Seryl-tRNA(Ser) (R03662, EC 6.1.1.11). Catalysed by seryl-tRNA synthetase: Nstercoris_00751.
  L-Threonine => L-Threonyl-tRNA(Thr). ATP + L-Threonine + tRNA(Thr) <=> AMP + Diphosphate + L-Threonyl-tRNA(Thr) (R03663, EC 6.1.1.3). Catalysed by threonyl-tRNA synthetase: Nstercoris_01413.
  L-Tryptophan => L-Tryptophanyl-tRNA(Trp). ATP + L-Tryptophan + tRNA(Trp) <=> AMP + Diphosphate + L-Tryptophanyl-tRNA(Trp) (R03664, EC 6.1.1.2). Catalysed by tryptophanyl-tRNA synthetase: Nstercoris_01760.
  L-Valine => L-Valyl-tRNA(Val). ATP + L-Valine + tRNA(Val) <=> AMP + Diphosphate + L-Valyl-tRNA(Val) (R03665, EC 6.1.1.9). Catalysed by valyl-tRNA synthetase: Nstercoris_01361.
  L-Aspartate => L-Aspartyl-tRNA(Asp). tRNA(Asp) + L-Aspartate + ATP <=> L-Aspartyl-tRNA(Asp) + Diphosphate + AMP (R05577, EC 6.1.1.12). Catalysed by aspartyl-tRNA synthetase: Nstercoris_01840.
  L-Glutamate => L-Glutamyl-tRNA(Glu). tRNA(Glu) + L-Glutamate + ATP <=> L-Glutamyl-tRNA(Glu) + Diphosphate + AMP (R05578, EC 6.1.1.17). Catalysed by glutamyl-tRNA synthetase: Nstercoris_01261.
  L-Serine => L-Seryl-tRNA(Sec). ATP + L-Serine + tRNA(Sec) <=> AMP + Diphosphate + L-Seryl-tRNA(Sec) (R08218, EC 6.1.1.11). Catalysed by seryl-tRNA synthetase: Nstercoris_00751.

## Other genes on the map
  Nstercoris_01036: tRNA-Ala [K14218]
  Nstercoris_01111: tRNA-Ala [K14218]
  Nstercoris_00100: tRNA-Arg [K14219]
  Nstercoris_01729: tRNA-Arg [K14219]
  Nstercoris_01810: tRNA-Arg [K14219]
  Nstercoris_01939: tRNA-Arg [K14219]
  Nstercoris_01642: tRNA-Asn [K14220]
  Nstercoris_00653: tRNA-Asp [K14221]
  Nstercoris_00923: tRNA-Cys [K14222]
  Nstercoris_01899: tRNA-Gln [K14223]
  Nstercoris_01035: tRNA-Glu [K14224]
  Nstercoris_00922: tRNA-Gly [K14225]
  Nstercoris_01397: tRNA-Gly [K14225]
  Nstercoris_01811: tRNA-His [K14226]
  Nstercoris_01110: tRNA-Ile [K14227]
  Nstercoris_00384: tRNA-Leu [K14228]
  Nstercoris_00408: tRNA-Leu [K14228]
  Nstercoris_00633: tRNA-Leu [K14228]
  Nstercoris_00924: tRNA-Leu [K14228]
  Nstercoris_01092: tRNA-Leu [K14228]
  Nstercoris_00613: tRNA-Lys [K14229]
  Nstercoris_00037: tRNA-Met [K14230]
  Nstercoris_00776: tRNA-Met [K14230]
  Nstercoris_01643: tRNA-Met [K14230]
  Nstercoris_01728: tRNA-Phe [K14231]
  Nstercoris_01373: tRNA-Pro [K14232]
  Nstercoris_01420: tRNA-Pro [K14232]
  Nstercoris_01809: tRNA-Pro [K14232]
  Nstercoris_01671: tRNA-Ser [K14233]
  Nstercoris_01883: tRNA-Ser [K14233]
  Nstercoris_02017: tRNA-Ser [K14233]
  Nstercoris_02188: tRNA-Ser [K14233]
  Nstercoris_00161: tRNA-Thr [K14234]
  Nstercoris_01339: tRNA-Thr [K14234]
  Nstercoris_01398: tRNA-Thr [K14234]
  Nstercoris_01400: tRNA-Trp [K14235]
  Nstercoris_01396: tRNA-Tyr [K14236]
  Nstercoris_00654: tRNA-Val [K14237]
  Nstercoris_01838: tRNA-Val [K14237]
  Nstercoris_02190: tRNA-Val [K14237]

Name of this pathway: Aminoacyl-tRNA biosynthesis - Nitrosomonas stercoris
KEGG pathway nst00970
Class: Genetic Information Processing > Translation
